# Cellular respiration > oxidative phosphorylation > NADH dehydrogenase complex > assembly

Organism: Solanum tuberosum
Source: MapMan bin assignment (PLAZA 5.0)

Cellular respiration > oxidative phosphorylation > NADH dehydrogenase complex > assembly > assembly factor (CIAF1) (2):
- LOC102581492 (uncharacterized LOC102581492)
- LOC102600553 (uncharacterized LOC102600553)

Identifier: 2.4.1.5
Parent bin: Cellular respiration > oxidative phosphorylation > NADH dehydrogenase complex
Child terms with annotated genes: Cellular respiration > oxidative phosphorylation > NADH dehydrogenase complex > assembly > assembly factor (CIAF1) (2)
